A KEGG organism pathway
Organism: Eptesicus fuscus (big brown bat) (Eukaryotes > Animals > Mammals > Chiroptera)
The steps and any description are KEGG's general ones. This genome's genes are matched to them by orthology.

[Interactions and regulation (reference wiring, genes placed by orthology)]
  GSK3B has lost its interaction with CTNNB1.
  CTNNB1 activates TCF7 group (TCF7, TCF7L1, TCF7L2, LEF1).
  TCF7 group induces expression of BIRC5/103291033 [BIRC5], MYC and CCND1.
  KRAS activates PIK3CA group (PIK3CA, PIK3CD, PIK3CB, PIK3R3, PIK3R2, PIK3R1), BRAF/RAF1/ARAF and RALGDS.
  PIK3CA group activates AKT2/AKT3/AKT1.
  AKT2/AKT3/AKT1 phosphorylates GSK3B, BAD and CASP9.
  BRAF/RAF1/ARAF phosphorylates MAP2K1/MAP2K2.
  MAP2K1/MAP2K2 phosphorylates MAPK1/MAPK3.
  MAPK1/MAPK3 phosphorylates JUN, FOS and MYC.
  MYC induces expression of CCND1.
  FOS induces expression of CCND1.
  JUN induces expression of CCND1.
  RALGDS activates RALA/RALB.
  RALA/RALB activates RAC1 group (RAC1, RAC2, RAC3, RHOA, 103295254 [RHOA]).
  RAC1 group activates MAPK10/MAPK8/MAPK9.
  The complex of TGFBR1 + TGFBR2 has lost its interaction with SMAD3.
  SMAD3 binds SMAD4.
  CASP3 activates DCC.
  DCC has lost its interaction with the complex of CASP9 + APPL1.
  The complex of CASP9 + APPL1 has lost its interaction with CASP3.
  BAX inhibits BCL2.
  EGF activates EGFR.
  EGFR activates GRB2.
  EGFR indirectly activates PIK3CA group.
  GRB2 activates SOS2/SOS1.
  SOS2/SOS1 activates HRAS/KRAS/NRAS.
  HRAS/KRAS/NRAS activates BRAF/RAF1/ARAF.
  BRAF/RAF1/ARAF activates MAP2K1/MAP2K2 by phosphorylation.
  MAP2K1/MAP2K2 activates MAPK1/MAPK3 by phosphorylation.
  PIK3CA group activates Phosphatidylinositol-3,4,5-trisphosphate.
  Phosphatidylinositol-3,4,5-trisphosphate activates AKT2/AKT3/AKT1.
  AKT2/AKT3/AKT1 activates MTOR.
  MTOR activates RPS6KB2/RPS6KB1.
  PMAIP1 inhibits BCL2.
  BCL2L11 inhibits BCL2.
  BAD inhibits BCL2.
  BBC3 inhibits BCL2.
  TP53 has lost its interaction with CDKN1A, GADD45A/GADD45B/GADD45G, BAX, BAK1, DDB2 and POLK.
  TGFA activates EGFR.
  EREG activates EGFR.
  AREG activates EGFR.

[Genes]
  PIK3CA (103286747): phosphatidylinositol 4,5-bisphosphate 3-kinase catalytic subunit alpha isoform [K00922; EC 2.7.1.153]
  PIK3CD (103295411): phosphatidylinositol 4,5-bisphosphate 3-kinase catalytic subunit delta isoform isoform X1 [K00922; EC 2.7.1.153]
  PIK3CB (103296140): phosphatidylinositol 4,5-bisphosphate 3-kinase catalytic subunit beta isoform isoform X1 [K00922; EC 2.7.1.153]
  APC (103288721): adenomatous polyposis coli protein [K02085]
  APC2 (103294293): adenomatous polyposis coli protein 2 [K02085]
  CTNNB1 (103297942): catenin beta-1 [K02105]
  AXIN1 (103300773): axin-1 isoform X2 [K02157]
  BAD (103302047): bcl2-associated agonist of cell death [K02158]
  BAX (103297647): apoptosis regulator BAX isoform X1 [K02159]
  BCL2 (103303728): apoptosis regulator Bcl-2 isoform X3 [K02161]
  CASP3 (103295435): caspase-3 isoform X1 [K02187; EC 3.4.22.56]
  TCF7 (103286726): transcription factor 7 isoform X1 [K02620]
  PIK3R3 (103294784): phosphatidylinositol 3-kinase regulatory subunit gamma [K02649]
  PIK3R2 (103299551): phosphatidylinositol 3-kinase regulatory subunit beta [K02649]
  PIK3R1 (103305161): phosphatidylinositol 3-kinase regulatory subunit alpha isoform X1 [K02649]
  HRAS (103302548): GTPase HRas isoform X1 [K02833]
  GSK3B (103290720): glycogen synthase kinase-3 beta isoform X3 [K03083; EC 2.7.11.26]
  SOS2 (103283761): son of sevenless homolog 2 isoform X1 [K03099]
  SOS1 (103305666): son of sevenless homolog 1 [K03099]
  POLK (103305339): DNA polymerase kappa [K03511; EC 2.7.7.7]
  EGF (114234667): pro-epidermal growth factor isoform X1 [K04357]
  EGFR (103294241): epidermal growth factor receptor [K04361; EC 2.7.10.1]
  GRB2 (103298291): growth factor receptor-bound protein 2 isoform X1 [K04364]
  BRAF (103294085): serine/threonine-protein kinase B-raf isoform X2 [K04365; EC 2.7.11.1]
  RAF1 (103295757): RAF proto-oncogene serine/threonine-protein kinase isoform X1 [K04366; EC 2.7.11.1]
  MAP2K1 (103283794): dual specificity mitogen-activated protein kinase kinase 1 isoform X2 [K04368; EC 2.7.12.2]
  MAP2K2 (103294231): dual specificity mitogen-activated protein kinase kinase 2 [K04369; EC 2.7.12.2]
  MAPK1 (103287001): mitogen-activated protein kinase 1 isoform X1 [K04371; EC 2.7.11.24]
  MAPK3 (103296283): mitogen-activated protein kinase 3 [K04371; EC 2.7.11.24]
  MYC (103292358): myc proto-oncogene protein [K04377]
  FOS (103283560): protein c-Fos [K04379]
  AXIN2 (103293117): axin-2 [K04385]
  TGFBR2 (103297168): TGF-beta receptor type-2 [K04388; EC 2.7.11.30]
  RAC1 (103299146): ras-related C3 botulinum toxin substrate 1 isoform X1 [K04392]
  CASP9 (103292032): caspase-9 [K04399; EC 3.4.22.62]
  GADD45A (103284106): growth arrest and DNA damage-inducible protein GADD45 alpha isoform X1 [K04402]
  GADD45B (103294264): growth arrest and DNA damage-inducible protein GADD45 beta [K04402]
  GADD45G (103299999): growth arrest and DNA damage-inducible protein GADD45 gamma [K04402]
  MAPK10 (103287875): mitogen-activated protein kinase 10 isoform X1 [K04440; EC 2.7.11.24]
  MAPK8 (103292821): mitogen-activated protein kinase 8 isoform X1 [K04440; EC 2.7.11.24]
  MAPK9 (103301660): mitogen-activated protein kinase 9 isoform X2 [K04440; EC 2.7.11.24]
  JUN (103284067): transcription factor Jun [K04448]
  TP53 (103296897): cellular tumor antigen p53 isoform X2 [K04451]
  AKT2 (103284312): RAC-beta serine/threonine-protein kinase isoform X2 [K04456; EC 2.7.11.1]
  AKT3 (103293483): RAC-gamma serine/threonine-protein kinase [K04456; EC 2.7.11.1]
  AKT1 (103301793): RAC-alpha serine/threonine-protein kinase isoform X1 [K04456; EC 2.7.11.1]
  TCF7L1 (103299070): transcription factor 7-like 1 [K04490]
  TCF7L2 (103288569): transcription factor 7-like 2 isoform X1 [K04491]
  LEF1 (103293875): lymphoid enhancer-binding factor 1 isoform X1 [K04492]
  SMAD4 (103292171): mothers against decapentaplegic homolog 4 isoform X1 [K04501]
  CCND1 (103290903): G1/S-specific cyclin-D1 [K04503]
  103295254: transforming protein RhoA-like [K04513]
  RHOA (103298865): transforming protein RhoA [K04513]
  TGFBR1 (103286395): TGF-beta receptor type-1 isoform X1 [K04674; EC 2.7.11.30]
  RPS6KB2 (103291072): ribosomal protein S6 kinase beta-2 [K04688; EC 2.7.11.1]
  RPS6KB1 (103293178): ribosomal protein S6 kinase beta-1 isoform X1 [K04688; EC 2.7.11.1]
  CDKN1A (103295571): cyclin-dependent kinase inhibitor 1 [K06625]
  DCC (103292138): netrin receptor DCC [K06765]
  MTOR (103295323): serine/threonine-protein kinase mTOR [K07203; EC 2.7.11.1]
  KRAS (103285154): GTPase KRas isoform X1 [K07827]
  NRAS (103291212): GTPase NRas [K07828]
  RALA (103293905): ras-related protein Ral-A [K07834]
  RALB (103287731): ras-related protein Ral-B [K07835]
  RAC2 (103288892): ras-related C3 botulinum toxin substrate 2 [K07860]
  RAC3 (103298339): ras-related C3 botulinum toxin substrate 3 [K07861]
  103291033: baculoviral IAP repeat-containing protein 5-like [K08731]
  BIRC5 (103298251): baculoviral IAP repeat-containing protein 5 [K08731]
  RALGDS (103305000): ral guanine nucleotide dissociation stimulator isoform X1 [K08732]
  APPL1 (103290405): DCC-interacting protein 13-alpha isoform X1 [K08733]
  MLH1 (103297407): DNA mismatch repair protein MLH1 [K08734]
  MSH2 (103305646): DNA mismatch repair protein MSH2 [K08735]
  MSH3 (103305354): DNA mismatch repair protein MSH3 [K08736]
  MSH6 (103305411): DNA mismatch repair protein MSH6 [K08737]
  103291881: cytochrome c [K08738]
  103292869: cytochrome c [K08738]
  103300565: cytochrome c [K08738]
  103303075: cytochrome c [K08738]
  103305670: cytochrome c [K08738]
  129150288: cytochrome c [K08738]
  TGFA (103291446): protransforming growth factor alpha [K08774]
  ARAF (103296401): serine/threonine-protein kinase A-Raf [K08845; EC 2.7.11.1]
  AREG (103287940): amphiregulin [K09782]
  EREG (103288015): proepiregulin [K09784]
  PMAIP1 (103293277): phorbol-12-myristate-13-acetate-induced protein 1 [K10131]
  BBC3 (103297683): bcl-2-binding component 3 isoform X1 [K10132]
  DDB2 (103291020): DNA damage-binding protein 2 [K10140]
  TGFB1 (103284692): transforming growth factor beta-1 proprotein [K13375]
  TGFB2 (103293466): transforming growth factor beta-2 proprotein [K13376]
  TGFB3 (103283554): transforming growth factor beta-3 proprotein [K13377]
  BAK1 (103303014): bcl-2 homologous antagonist/killer [K14021]
  BCL2L11 (103302915): bcl-2-like protein 11 isoform X1 [K16341]
  SMAD3 (103283787): mothers against decapentaplegic homolog 3 [K23605]

The pathway described above: Colorectal cancer - Eptesicus fuscus (big brown bat)
KEGG pathway efus05210
Class: Human Diseases > Cancer: specific types
